Organism: Equus caballus

Ligands in cell-cell communication lists:
C1QA: listed by ConnectomeDB2025; inferred from the human pair; PMID 28325905
C1QB: listed by ConnectomeDB2025; inferred from the human pair; PMID 28325905
C1QC: listed by ConnectomeDB2025; inferred from the human pair; PMID 28325905
S100A9: listed by ConnectomeDB2025; inferred from the human pair; PMID 24216507

Receptor: LOC102148327